Pathway: Thiamine metabolism - Fibrobacter succinogenes
KEGG pathway fsu00730
Organism: Fibrobacter succinogenes (Prokaryotes > Bacteria > Fibrobacterota > Fibrobacter)
Projected from a reference pathway through KEGG orthologs, so not all of it need apply to this organism.
Class: Metabolism > Metabolism of cofactors and vitamins

[Thiamine biosynthesis, prokaryotes, AIR (+ DXP/tyrosine) => TMP/TPP (module M00127, partly present)]
1) Sulfur-carrier protein => Adenylyl-[sulfur-carrier protein]. Sulfur-carrier protein + ATP <=> Adenylyl-[sulfur-carrier protein] + Diphosphate (R07459, EC 2.7.7.73). Catalysed by sulfur carrier protein ThiS adenylyltransferase: Fisuc_2909.
2) Adenylyl-[sulfur-carrier protein] => Thiocarboxy-[sulfur-carrier protein]. Reaction R07461. No gene is listed for this step.
3) New starting compound: L-Tyrosine => Iminoglycine. L-Tyrosine + S-Adenosyl-L-methionine + Reduced acceptor <=> Iminoglycine + 4-Cresol + 5'-Deoxyadenosine + L-Methionine + Acceptor (R10246, EC 4.1.99.19). Catalysed by 2-iminoacetate synthase: Fisuc_2911.
4) 1-Deoxy-D-xylulose 5-phosphate + Iminoglycine + Thiocarboxy-[sulfur-carrier protein] => 2-[(2R,5Z)-2-Carboxy-4-methylthiazol-5(2H)-ylidene]ethyl phosphate. 1-Deoxy-D-xylulose 5-phosphate + Iminoglycine + Thiocarboxy-[sulfur-carrier protein] <=> 2-[(2R,5Z)-2-Carboxy-4-methylthiazol-5(2H)-ylidene]ethyl phosphate + Sulfur-carrier protein + 2 H2O (R10247, EC 2.8.1.10). Catalysed by thiazole synthase: Fisuc_2910.
5) 2-[(2R,5Z)-2-Carboxy-4-methylthiazol-5(2H)-ylidene]ethyl phosphate => 2-(2-Carboxy-4-methylthiazol-5-yl)ethyl phosphate. Reaction R09977. No gene is listed for this step.
6) New starting compound: Aminoimidazole ribotide => 4-Amino-2-methyl-5-(phosphooxymethyl)pyrimidine. Aminoimidazole ribotide + S-Adenosyl-L-methionine <=> 4-Amino-2-methyl-5-(phosphooxymethyl)pyrimidine + 5'-Deoxyadenosine + L-Methionine + Formate + CO (R03472, EC 4.1.99.17). Catalysed by phosphomethylpyrimidine synthase: Fisuc_0430.
7) 4-Amino-2-methyl-5-(phosphooxymethyl)pyrimidine => 4-Amino-5-hydroxymethyl-2-methylpyrimidine diphosphate. ATP + 4-Amino-2-methyl-5-(phosphooxymethyl)pyrimidine <=> ADP + 4-Amino-5-hydroxymethyl-2-methylpyrimidine diphosphate (R04509, EC 2.7.4.7). Catalysed by hydroxymethylpyrimidine/phosphomethylpyrimidine kinase: Fisuc_0017.
8) 4-Amino-5-hydroxymethyl-2-methylpyrimidine diphosphate + 2-(2-Carboxy-4-methylthiazol-5-yl)ethyl phosphate => Thiamin monophosphate. 4-Amino-5-hydroxymethyl-2-methylpyrimidine diphosphate + 2-(2-Carboxy-4-methylthiazol-5-yl)ethyl phosphate <=> Thiamin monophosphate + Diphosphate + CO2 (R10712, EC 2.5.1.3). Catalysed by thiamine-phosphate pyrophosphorylase: Fisuc_2913, Fisuc_2885.
9) Thiamin monophosphate => Thiamin diphosphate. ATP + Thiamin monophosphate <=> ADP + Thiamin diphosphate (R00617, EC 2.7.4.16). Catalysed by thiamine-monophosphate kinase: Fisuc_2537.

[Thiamine salvage pathway, HMP/HET => TMP (module M00899, partly present)]
1) 5-(2-Hydroxyethyl)-4-methylthiazole => 4-Methyl-5-(2-phosphooxyethyl)thiazole. Reaction R04448. No gene is listed for this step.
2) New starting compound: 4-Amino-5-hydroxymethyl-2-methylpyrimidine => 4-Amino-2-methyl-5-(phosphooxymethyl)pyrimidine. ATP + 4-Amino-5-hydroxymethyl-2-methylpyrimidine <=> ADP + 4-Amino-2-methyl-5-(phosphooxymethyl)pyrimidine (R03471, EC 2.7.1.49). Catalysed by hydroxymethylpyrimidine/phosphomethylpyrimidine kinase: Fisuc_0017.
3) 4-Amino-2-methyl-5-(phosphooxymethyl)pyrimidine => 4-Amino-5-hydroxymethyl-2-methylpyrimidine diphosphate. Reaction R04509 (Fisuc_0017), as in step 7 of module M00127.
4) 4-Amino-5-hydroxymethyl-2-methylpyrimidine diphosphate + 4-Methyl-5-(2-phosphooxyethyl)thiazole => Thiamin monophosphate. 4-Amino-5-hydroxymethyl-2-methylpyrimidine diphosphate + 4-Methyl-5-(2-phosphooxyethyl)thiazole <=> Diphosphate + Thiamin monophosphate (R03223, EC 2.5.1.3). Catalysed by thiamine-phosphate pyrophosphorylase: Fisuc_2913, Fisuc_2885.

[Further reactions]
- Thiamin monophosphate => Thiamine. Thiamin monophosphate + H2O <=> Thiamine + Orthophosphate (R02135, EC 3.1.3.100). Catalysed by ribosome biogenesis GTPase / thiamine phosphate phosphatase: Fisuc_0048.
- Thiamin diphosphate => Thiamin monophosphate. Thiamin diphosphate + H2O <=> Thiamin monophosphate + Orthophosphate (R00615, EC 3.6.1.-). Catalysed by ribosome biogenesis GTPase / thiamine phosphate phosphatase: Fisuc_0048.
- Thiamin diphosphate => Thiamin triphosphate. Thiamin diphosphate + ADP <=> Thiamin triphosphate + AMP (R11319, EC 2.7.4.3). Catalysed by adenylate kinase: Fisuc_2640.
- D-Glyceraldehyde 3-phosphate + Pyruvate => 1-Deoxy-D-xylulose 5-phosphate. Pyruvate + D-Glyceraldehyde 3-phosphate <=> 1-Deoxy-D-xylulose 5-phosphate + CO2 (R05636, EC 2.2.1.7). Catalysed by 1-deoxy-D-xylulose-5-phosphate synthase: Fisuc_1647, Fisuc_2730.
- [Enzyme]-cysteine + L-Cysteine => [Enzyme]-S-sulfanylcysteine. [Enzyme]-cysteine + L-Cysteine <=> [Enzyme]-S-sulfanylcysteine + L-Alanine (R07460, EC 2.8.1.7). Catalysed by cysteine desulfurase: Fisuc_0446.
